Murein Recycling in Methylobacterium phyllostachyos BL47
Subsystem of EMBL GEMs Methylobacterium phyllostachyos BL47, a genome-scale metabolic model of Methylobacterium phyllostachyos BL47. It holds 30 reactions and 21 genes.
The model file names no subsystems; reactions are grouped by the subsystem or pathway that their identifiers have in BiGG, VMH, KEGG or MetaCyc, so a group may be only a fragment of its pathway.

1. Murein D,D-endopeptidase (murein5px4p) (periplasm) (MDDEP3pp)
   H2O + Two disacharide linked murein units, pentapeptide crosslinked tetrapeptide (A2pm->D-ala) (middle of chain) => Two linked disacharide pentapeptide and tetrapeptide murein units (uncrosslinked, middle of chain)  (periplasm)
   Genes: WP_091718251.1

2. Murein D,D-endopeptidase (murein4px4px4p) (periplasm) (MDDEP4pp)
   H2O + Three disacharide linked murein units (tetrapeptide crosslinked tetrapeptide (A2pm->D-ala) & tetrapeptide corsslinked tetrapeptide (A2pm->D-ala)) (middle of chain) => Three disacharide linked murein units (tetrapeptide crosslinked tetrapeptide (A2pm->D-ala), one uncrosslinked tetrapaptide) (middle of chain)  (periplasm)
   Genes: WP_091718251.1

3. Murein lytic transglycosylase (murein4px4p4p) (periplasm) (MLTGY4pp)
   Three disacharide linked murein units (tetrapeptide crosslinked tetrapeptide (A2pm->D-ala), one uncrosslinked tetrapaptide) (middle of chain) => N-Acetyl-D-glucosamine(anhydrous)N-Acetylmuramyl-tetrapeptide + Two disacharide linked murein units, tetrapeptide corsslinked tetrapeptide (A2pm->D-ala) (middle of chain)  (periplasm)
   Genes: WP_091714880.1 or WP_091718910.1 or WP_091719320.1 or WP_091722080.1

4. N-Acetyl-D-glucosamine(anhydrous)N-Acetylmuramyl-tetrapeptide amidase (periplasm) (AGM4PApp)
   N-Acetyl-D-glucosamine(anhydrous)N-Acetylmuramyl-tetrapeptide + H2O => L-alanine-D-glutamate-meso-2,6-diaminoheptanedioate-D-alanine + N-Acetyl-D-glucosamine(anhydrous)N-Acetylmuramic acid  (periplasm)
   Genes: WP_091716333.1

5. Tetrapeptide (LalaDgluMdapDala) transport via ABC system (periplasm) (4PEPTabcpp)
   ATP [cytosol] + H2O [cytosol] + L-alanine-D-glutamate-meso-2,6-diaminoheptanedioate-D-alanine [periplasm] => L-alanine-D-glutamate-meso-2,6-diaminoheptanedioate-D-alanine [cytosol] + ADP [cytosol] + H+ [cytosol] + Phosphate [cytosol]
   Genes: WP_091715940.1 and WP_091715942.1 and WP_091715943.1 and WP_091716322.1 and WP_091716323.1

6. Tetrapeptide L,D-carboxypeptidase (4PCP)
   L-alanine-D-glutamate-meso-2,6-diaminoheptanedioate-D-alanine + H2O => L-alanine-D-glutamate-meso-2,6-diaminoheptanedioate + D-Alanine  (cytosol)

7. L-alanyl-gamma-D-glutamyl-meso-diaminopimelate hydrolase (LADGMDH)
   L-alanine-D-glutamate-meso-2,6-diaminoheptanedioate + H2O => Meso-2,6-Diaminoheptanedioate + L-alanine-D-glutamate  (cytosol)

8. L-alanyl-gamma-glutamate epimerase (ALAGLUE), EC 5.1.1.20
   L-alanine-D-glutamate <=> L-alanine-L-glutamate  (cytosol)
   Genes: WP_091718115.1

9. L-alanyl-gamma-L-glutamate peptidase (LALGP), EC 3.4.13.18
   L-alanine-L-glutamate + H2O => L-Alanine + L-Glutamate  (cytosol)

10. UDP-N-acetylmuramate:L-alanyl-gamma-D-glutamyl-meso-diaminopimelate ligase (UM3PL)
   L-alanine-D-glutamate-meso-2,6-diaminoheptanedioate + ATP + UDP-N-acetylmuramate => ADP + H+ + Phosphate + UDP-N-acetylmuramoyl-L-alanyl-D-gamma-glutamyl-meso-2,6-diaminopimelate  (cytosol)

11. GlcNAc-anhMurNAc transport in via proton symport (periplasm) (AGMt2pp)
   N-Acetyl-D-glucosamine(anhydrous)N-Acetylmuramic acid [periplasm] + H+ [periplasm] => N-Acetyl-D-glucosamine(anhydrous)N-Acetylmuramic acid [cytosol] + H+ [cytosol]
   Genes: WP_091713325.1

12. N-Acetyl-D-glucosamine(anhydrous)N-Acetylmuramyl beta -1,4-N-acetylglucosaminidase (AGMH)
   N-Acetyl-D-glucosamine(anhydrous)N-Acetylmuramic acid + H2O => N-Acetyl-D-glucosamine + 1,6-anhydrous-N-Acetylmuramate  (cytosol)
   Genes: WP_091716100.1

13. N-acetylglucosamine kinase (ACGAMK), EC 2.7.1.59
   N-Acetyl-D-glucosamine + ATP => N-Acetyl-D-glucosamine 6-phosphate + ADP + H+  (cytosol)

14. 1,6-anhydrous-N-Acetylmuramate kinase (ANHMK)
   1,6-anhydrous-N-Acetylmuramate + ATP + H2O => N-acetylmuramate 6-phosphate + ADP + H+  (cytosol)
   Genes: WP_091716108.1

15. GlcNAc-anhMurNAc tetrapeptide transport in via proton symport (periplasm) (AGM4Pt2pp)
   N-Acetyl-D-glucosamine(anhydrous)N-Acetylmuramyl-tetrapeptide [periplasm] + H+ [periplasm] => N-Acetyl-D-glucosamine(anhydrous)N-Acetylmuramyl-tetrapeptide [cytosol] + H+ [cytosol]
   Genes: WP_091713325.1

16. N-Acetyl-D-glucosamine(anhydrous)N-Acetylmuramyl-tetrapeptide amidase (AGM4PA)
   N-Acetyl-D-glucosamine(anhydrous)N-Acetylmuramyl-tetrapeptide + H2O => L-alanine-D-glutamate-meso-2,6-diaminoheptanedioate-D-alanine + N-Acetyl-D-glucosamine(anhydrous)N-Acetylmuramic acid  (cytosol)
   Genes: WP_091715368.1

17. N-Acetyl-D-glucosamine(anhydrous)N-Acetylmuramyl-tetrapeptide beta -1,4-N-acetylglucosaminidase (AGM4PH)
   N-Acetyl-D-glucosamine(anhydrous)N-Acetylmuramyl-tetrapeptide + H2O => N-Acetyl-D-glucosamine + 1,6-anhydrous-N-Acetylmuramyl-tetrapeptide  (cytosol)
   Genes: WP_091716100.1

18. Anhydrous-N-Acetylmuramyl-tetrapeptide amidase (AM4PA)
   1,6-anhydrous-N-Acetylmuramyl-tetrapeptide + H2O => L-alanine-D-glutamate-meso-2,6-diaminoheptanedioate-D-alanine + 1,6-anhydrous-N-Acetylmuramate  (cytosol)
   Genes: WP_091715368.1

19. Murein D,D-endopeptidase (murein4px4p) (periplasm) (MDDEP1pp)
   H2O + Two disacharide linked murein units, tetrapeptide corsslinked tetrapeptide (A2pm->D-ala) (middle of chain) => Two linked disacharide tetrapeptide murein units (uncrosslinked, middle of chain)  (periplasm)
   Genes: WP_091718251.1

20. Murein lytic transglycosylase (murein4p4p) (periplasm) (MLTGY1pp)
   Two linked disacharide tetrapeptide murein units (uncrosslinked, middle of chain) => 2 N-Acetyl-D-glucosamine(anhydrous)N-Acetylmuramyl-tetrapeptide  (periplasm)
   Genes: WP_091714880.1 or WP_091718910.1 or WP_091719320.1 or WP_091722080.1

21. Murein L,D-endopeptidase (murein3px3p) (periplasm) (MLDEP1pp)
   H2O + Two disacharide linked murein units, tripeptide crosslinked tripeptide (A2pm->A2pm) (middle of chain) => Two linked disacharide tripeptide murein units (uncrosslinked, middle of chain)  (periplasm)
   Genes: WP_091716836.1 or WP_091716838.1 or WP_091716854.1 or WP_091718301.1 or WP_091721179.1

22. Murein lytic transglycosylase (murein3p3p) (periplasm) (MLTGY3pp)
   Two linked disacharide tripeptide murein units (uncrosslinked, middle of chain) => 2 N-Acetyl-D-glucosamine(anhydrous)N-Acetylmuramyl-tripeptide  (periplasm)
   Genes: WP_091714880.1 or WP_091718910.1 or WP_091719320.1 or WP_091722080.1

23. N-Acetyl-D-glucosamine(anhydrous)N-Acetylmuramyl-tripeptide amidase (periplasm) (AGM3PApp)
   N-Acetyl-D-glucosamine(anhydrous)N-Acetylmuramyl-tripeptide + H2O => L-alanine-D-glutamate-meso-2,6-diaminoheptanedioate + N-Acetyl-D-glucosamine(anhydrous)N-Acetylmuramic acid  (periplasm)
   Genes: WP_091716333.1

24. Tripeptide (LalaDgluMdap) transport via ABC system (periplasm) (3PEPTabcpp)
   ATP [cytosol] + H2O [cytosol] + L-alanine-D-glutamate-meso-2,6-diaminoheptanedioate [periplasm] => L-alanine-D-glutamate-meso-2,6-diaminoheptanedioate [cytosol] + ADP [cytosol] + H+ [cytosol] + Phosphate [cytosol]
   Genes: WP_091715940.1 and WP_091715942.1 and WP_091715943.1 and WP_091716322.1 and WP_091716323.1

25. GlcNAc-anhMurNAc tripeptide transport in via proton symport (periplasm) (AGM3Pt2pp)
   N-Acetyl-D-glucosamine(anhydrous)N-Acetylmuramyl-tripeptide [periplasm] + H+ [periplasm] => N-Acetyl-D-glucosamine(anhydrous)N-Acetylmuramyl-tripeptide [cytosol] + H+ [cytosol]
   Genes: WP_091713325.1

26. N-Acetyl-D-glucosamine(anhydrous)N-Acetylmuramyl-tripeptide amidase (AGM3PA)
   N-Acetyl-D-glucosamine(anhydrous)N-Acetylmuramyl-tripeptide + H2O => L-alanine-D-glutamate-meso-2,6-diaminoheptanedioate + N-Acetyl-D-glucosamine(anhydrous)N-Acetylmuramic acid  (cytosol)
   Genes: WP_091715368.1

27. N-Acetyl-D-glucosamine(anhydrous)N-Acetylmuramyl-tripeptide beta -1,4-N-acetylglucosaminidase (AGM3PH)
   N-Acetyl-D-glucosamine(anhydrous)N-Acetylmuramyl-tripeptide + H2O => N-Acetyl-D-glucosamine + 1,6-anhydrous-N-Acetylmuramyl-tripeptide  (cytosol)
   Genes: WP_091716100.1

28. Anhydrous-N-Acetylmuramyl-tripeptide amidase (AM3PA)
   1,6-anhydrous-N-Acetylmuramyl-tripeptide + H2O => L-alanine-D-glutamate-meso-2,6-diaminoheptanedioate + 1,6-anhydrous-N-Acetylmuramate  (cytosol)
   Genes: WP_091715368.1

29. Murein L,D-endopeptidase (murein5px3p) (periplasm) (MLDEP2pp)
   H2O + Two disacharide linked murein units, pentapeptide corsslinked tripeptide (A2pm->A2pm) (middle of chain) => Two linked disacharide pentapeptide and tripeptide murein units (uncrosslinked, middle of chain)  (periplasm)
   Genes: WP_091716836.1 or WP_091716838.1 or WP_091716854.1 or WP_091718301.1 or WP_091721179.1

30. Murein lytic transglycosylase (murein4p3p) (periplasm) (MLTGY2pp)
   Two linked disacharide tetrapeptide and tripeptide murein units (uncrosslinked, middle of chain) => N-Acetyl-D-glucosamine(anhydrous)N-Acetylmuramyl-tripeptide + N-Acetyl-D-glucosamine(anhydrous)N-Acetylmuramyl-tetrapeptide  (periplasm)
   Genes: WP_091714880.1 or WP_091718910.1 or WP_091719320.1 or WP_091722080.1